Lipopolysaccharide biosynthesis in Acinetobacter suaedae

Class: Bacterial outer membrane biogenesis. Proteins placed by automatic annotation (unreviewed entries).

Member: 3-deoxy-8-phosphooctulonate synthase (EC 2.5.1.55). Genes: kdsA (F2A31_07525, A0A5P1URM4)
  D-arabinose 5-phosphate + phosphoenolpyruvate + H2O = 3-deoxy-alpha-D-manno-2-octulosonate-8-phosphate + phosphate [RHEA:14053]
Member: Kdo2-lipid IVA acyltransferase (EC 2.3.1.241). Genes: lpxL (F2A31_06355, A0A5P1UUP7), lpxL (F2A31_13415, A0A5P1UWV6)
  an alpha-Kdo-(2->4)-alpha-Kdo-(2->6)-lipid IVA + a fatty acyl-[ACP] = an alpha-Kdo-(2->4)-alpha-Kdo-(2->6)-(acyl)-lipid IVA + holo-[ACP] [RHEA:69396]
